L-ornithine biosynthesis I in Hypericibacter adhaerens
Subsystem of Hypericibacter-adhaerens (paromita98/RECONSTRUCTION-OF-GENOME-SCALE-METABOLIC-MODEL), a genome-scale metabolic model of Hypericibacter adhaerens. It holds 6 reactions and 3 genes.

reaction | equation | compartment | EC | gene rule | PMID
N2-Acetyl-L-ornithine amidohydrolase | H2O + N-Acetylornithine ⇌ Acetate + Ornithine | cytosol | 3.5.1.16 | - | -
N-acetyl-L-citrulline amidohydrolase | H2O + N-Acetyl-L-citrulline ⇌ Citrulline + Acetate | cytosol | 3.5.1.16 | - | -
N2-Acetyl-L-ornithine:2-oxoglutarate aminotransferase | 2-Oxoglutarate + N-Acetylornithine ⇌ L-Glutamate + 2-Acetamido-5-oxopentanoate | cytosol | 2.6.1.11, 2.6.1.69 | NZ_CP042582_1_681309_682439 | -
Acetyl-CoA:L-glutamate N-acetyltransferase | L-Glutamate + Acetyl-CoA → H+ + CoA + N-Acetyl-L-glutamate | cytosol | 2.3.1.1 | NZ_CP042582_1_4728192_4726984 | -
ATP:N-acetyl-L-glutamate 5-phosphotransferase | ATP + N-Acetyl-L-glutamate ⇌ ADP + n-acetylglutamyl-phosphate | cytosol | 2.7.2.8 | NZ_CP042582_1_577874_577017 | -
N-acetyl-L-glutamate-5-semialdehyde:NADP+ 5-oxidoreductase (phosphrylating) | Phosphate + NADP + 2-Acetamido-5-oxopentanoate ⇌ H+ + NADPH + n-acetylglutamyl-phosphate | cytosol | 1.2.1.38 | - | -

Genes: NZ_CP042582_1_4728192_4726984, NZ_CP042582_1_681309_682439, NZ_CP042582_1_577874_577017